L-threonine biosynthesis in Thiorhodococcus drewsii AZ1

Class: Amino-acid biosynthesis. Proteins placed by automatic annotation (unreviewed entries).

Sub-pathway: L-threonine from L-aspartate
Step 1 of 5: aspartate kinase (EC 2.7.2.4). Genes: ThidrDRAFT_2613 (G2E2V0)
  L-aspartate + ATP = 4-phospho-L-aspartate + ADP [RHEA:23776]
Step 2 of 5: aspartate-semialdehyde dehydrogenase (EC 1.2.1.11). Genes: asd (ThidrDRAFT_3811, G2E698)
  L-aspartate 4-semialdehyde + phosphate + NADP(+) = 4-phospho-L-aspartate + NADPH + H(+) [RHEA:24284]
Step 3 of 5: homoserine dehydrogenase (EC 1.1.1.3). Genes: ThidrDRAFT_1856 (G2E0N3)
  L-homoserine + NAD(+) = L-aspartate 4-semialdehyde + NADH + H(+) [RHEA:15757]
Step 5 of 5: threonine synthase (EC 4.2.3.1). Genes: ThidrDRAFT_3387 (G2E524)
  O-phospho-L-homoserine + H2O = L-threonine + phosphate [RHEA:10840]
